Folate biosynthesis - Neomoorella thermoacetica DSM 2955
KEGG pathway mthz00790
Organism: Neomoorella thermoacetica DSM 2955 (Prokaryotes > Bacteria > Clostridia > Neomoorella)
Derived from the reference map by orthology, which does not show that the pathway is active here.
Class: Metabolism > Metabolism of cofactors and vitamins

Tetrahydrofolate biosynthesis, GTP => THF (module M00126, partly present)
1. GTP => Formamidopyrimidine nucleoside triphosphate. GTP + H2O <=> Formamidopyrimidine nucleoside triphosphate (R00428, EC 3.5.4.16). Catalysed by GTP cyclohydrolase IA: folE (MOTHA_c04310).
2. Formamidopyrimidine nucleoside triphosphate => 2,5-Diaminopyrimidine nucleoside triphosphate. Formamidopyrimidine nucleoside triphosphate + H2O <=> 2,5-Diaminopyrimidine nucleoside triphosphate + Formate (R05046, EC 3.5.4.16). Catalysed by GTP cyclohydrolase IA: folE.
3. 2,5-Diaminopyrimidine nucleoside triphosphate <=> 2,5-Diamino-6-(5'-triphosphoryl-3',4'-trihydroxy-2'-oxopentyl)-amino-4-oxopyrimidine (R05048, EC 3.5.4.16). Catalysed by GTP cyclohydrolase IA: folE.
4. 2,5-Diamino-6-(5'-triphosphoryl-3',4'-trihydroxy-2'-oxopentyl)-amino-4-oxopyrimidine => 7,8-Dihydroneopterin 3'-triphosphate. 7,8-Dihydroneopterin 3'-triphosphate + H2O <=> 2,5-Diamino-6-(5'-triphosphoryl-3',4'-trihydroxy-2'-oxopentyl)-amino-4-oxopyrimidine (R04639, EC 3.5.4.16). Catalysed by GTP cyclohydrolase IA: folE.
5. 7,8-Dihydroneopterin 3'-triphosphate => Dihydroneopterin phosphate. Reaction R04638. No gene is listed for this step.
6. Dihydroneopterin phosphate => 7,8-Dihydroneopterin. Reaction R04621. No gene is listed for this step.
7. 7,8-Dihydroneopterin => 6-(Hydroxymethyl)-7,8-dihydropterin. 7,8-Dihydroneopterin <=> Glycolaldehyde + 6-(Hydroxymethyl)-7,8-dihydropterin (R03504, EC 4.1.2.25). Catalysed by 7,8-dihydroneopterin aldolase/epimerase/oxygenase: folB (MOTHA_c04300).
8. 6-(Hydroxymethyl)-7,8-dihydropterin => 6-Hydroxymethyl-7,8-dihydropterin diphosphate. ATP + 6-(Hydroxymethyl)-7,8-dihydropterin <=> AMP + 6-Hydroxymethyl-7,8-dihydropterin diphosphate (R03503, EC 2.7.6.3). Catalysed by 2-amino-4-hydroxy-6-hydroxymethyldihydropteridine diphosphokinase: sulD (MOTHA_c01450).
9. From the product of step 7: 6-(Hydroxymethyl)-7,8-dihydropterin => Dihydropteroate. 6-(Hydroxymethyl)-7,8-dihydropterin + 4-Aminobenzoate <=> Dihydropteroate + H2O (R03066, EC 2.5.1.15). Catalysed by dihydropteroate synthase: folP (MOTHA_c01160).
10. From the product of step 8: 6-Hydroxymethyl-7,8-dihydropterin diphosphate => Dihydropteroate. 6-Hydroxymethyl-7,8-dihydropterin diphosphate + 4-Aminobenzoate <=> Diphosphate + Dihydropteroate (R03067, EC 2.5.1.15). Catalysed by dihydropteroate synthase: folP.
11. Dihydropteroate => Dihydrofolate. ATP + Dihydropteroate + L-Glutamate <=> ADP + Orthophosphate + Dihydrofolate (R02237, EC 6.3.2.12, 6.3.2.17). Catalysed by dihydrofolate synthase / folylpolyglutamate synthase: fgs (MOTHA_c05710).
12. Dihydrofolate <=> Tetrahydrofolate. Reaction R00936 or R00939. No gene is listed for this step.

Molybdenum cofactor biosynthesis, GTP => molybdenum cofactor (module M00880, partly present)
1. GTP => (8S)-3',8-Cyclo-7,8-dihydroguanosine 5'-triphosphate. GTP + S-Adenosyl-L-methionine + Reduced acceptor <=> (8S)-3',8-Cyclo-7,8-dihydroguanosine 5'-triphosphate + 5'-Deoxyadenosine + L-Methionine + Acceptor (R09394, EC 4.1.99.22). Catalysed by GTP 3',8-cyclase: moaA2 (MOTHA_c22620).
2. (8S)-3',8-Cyclo-7,8-dihydroguanosine 5'-triphosphate => Precursor Z. (8S)-3',8-Cyclo-7,8-dihydroguanosine 5'-triphosphate + H2O <=> Precursor Z + Diphosphate (R11372, EC 4.6.1.17). Catalysed by cyclic pyranopterin monophosphate synthase: moaC (MOTHA_c22610).
3. Precursor Z => Molybdopterin. Reaction R09395. No gene is listed for this step.
4. Molybdopterin => Adenylated molybdopterin. ATP + Molybdopterin <=> Diphosphate + Adenylated molybdopterin (R09726, EC 2.7.7.75). Catalysed by molybdopterin adenylyltransferase: mog (MOTHA_c22590).
5. Adenylated molybdopterin => Molybdoenzyme molybdenum cofactor. Adenylated molybdopterin + Molybdate <=> Molybdoenzyme molybdenum cofactor + AMP + H2O (R09735, EC 2.10.1.1). Catalysed by molybdopterin molybdotransferase: moeA1 (MOTHA_c19280), moeA2 (MOTHA_c22630), moeA3 (MOTHA_c22640).

Further reactions
* GTP => 2,5-Diamino-6-(5-phospho-D-ribosylamino)pyrimidin-4(3H)-one. GTP + 4 H2O <=> Formate + 2,5-Diamino-6-(5-phospho-D-ribosylamino)pyrimidin-4(3H)-one + 2 Orthophosphate (R00425, EC 3.5.4.25). Catalysed by 3,4-dihydroxy 2-butanone 4-phosphate synthase / GTP cyclohydrolase II: ribBA (MOTHA_c09590).
* 7-Carboxy-7-carbaguanine => 7-Cyano-7-carbaguanine. 2 ATP + Ammonia + 7-Carboxy-7-carbaguanine <=> 2 AMP + 2 Diphosphate + 7-Cyano-7-carbaguanine (R09978, EC 6.3.4.20). Catalysed by 7-cyano-7-deazaguanine synthase: queC (MOTHA_c23740).
* 7,8-Dihydroneopterin => 7,8-Dihydroxanthopterin. 7,8-Dihydroneopterin + Oxygen <=> 7,8-Dihydroxanthopterin + Formate + Glycolaldehyde (R11037, EC 1.13.11.81). Catalysed by 7,8-dihydroneopterin aldolase/epimerase/oxygenase: folB.
* 7,8-Dihydroneopterin <=> 7,8-Dihydromonapterin (R11073, EC 5.1.99.8). Catalysed by 7,8-dihydroneopterin aldolase/epimerase/oxygenase: folB.
* 4-(beta-D-Ribofuranosyl)aniline 5'-phosphate + 6-Hydroxymethyl-7,8-dihydropterin diphosphate => N-[(7,8-Dihydropterin-6-yl)methyl]-4-(beta-D-ribofuranosyl)aniline 5'-phosphate. 6-Hydroxymethyl-7,8-dihydropterin diphosphate + 4-(beta-D-Ribofuranosyl)aniline 5'-phosphate <=> N-[(7,8-Dihydropterin-6-yl)methyl]-4-(beta-D-ribofuranosyl)aniline 5'-phosphate + Diphosphate (R10339, EC 2.5.1.105). Catalysed by 7,8-dihydropterin-6-yl-methyl-4-(beta-D-ribofuranosyl)aminobenzene 5'-phosphate synthase: rbn (MOTHA_c15050).
* Tetrahydrofolate <=> THF-L-glutamate. ATP + Tetrahydrofolate + L-Glutamate <=> ADP + Orthophosphate + THF-L-glutamate (R00942, EC 6.3.2.17). Catalysed by dihydrofolate synthase / folylpolyglutamate synthase: fgs.
* Molybdoenzyme molybdenum cofactor => Guanylyl molybdenum cofactor. Molybdoenzyme molybdenum cofactor + GTP <=> Guanylyl molybdenum cofactor + Diphosphate (R11581, EC 2.7.7.77). Catalysed by molybdenum cofactor guanylyltransferase: mobA1 (MOTHA_c19290), mobA2 (MOTHA_c23060).
* Chorismate => 4-Amino-4-deoxychorismate. Chorismate + L-Glutamine <=> 4-Amino-4-deoxychorismate + L-Glutamate (R01716, EC 2.6.1.85). Catalysed by para-aminobenzoate synthetase component I: pabB (MOTHA_c22360).
* THF-polyglutamate <=> THF-polyglutamate. ATP + THF-polyglutamate(n) + L-Glutamate <=> ADP + Orthophosphate + THF-polyglutamate(n+1) (R04241, EC 6.3.2.17). Catalysed by dihydrofolate synthase / folylpolyglutamate synthase: fgs.
